Regulon: 676765810 targets
Species: Sisymbrium irio
Database: PlantRegMap
Method: promoter motif matches that lie in conserved elements or pass the FunTFBS conservation filter

Targets with a functional binding site (FunTFBS) (108):
676774722, 676720532, 676779654, 676781324, 676715502, 676747426, 676781910, 676754184, 676714896, 676735458, 676795024, 676760798, 676787280, 676710486, 676739864, 676743424, 676762884, 676740618, 676790842, 676744716, 676764552, 676731898, 676714754, 676728392, 676771802,
676742356, 676732970, 676783334, 676786202, 676744110, 676715262, 676715016, 676714222, 676742438, 676783642, 676786318, 676748216, 676727150, 676789884, 676732548, 676727990, 676757374, 676774298, 676751474, 676750594, 676777908, 676757360, 676763112, 676759618, 676743652,
676765118, 676742504, 676713996, 676785178, 676752244, 676732492, 676740890, 676742180, 676763092, 676727450, 676768062, 676724058, 676751548, 676737092, 676754040, 676737232, 676724568, 676733234, 676724324, 676790038, 676749248, 676708754, 676748822, 676737152, 676764350,
676719538, 676791006, 676760188, 676728642, 676748386, 676752692, 676755456, 676734900, 676715412, 676722440, 676792022, 676756396, 676745504, 676715424, 676788688, 676791922, 676714882, 676758230, 676794982, 676740888, 676717892, 676725638, 676713246, 676742462, 676752016,
676731840, 676770438, 676708768, 676746422, 676765456, 676789120, 676779206, 676733140

Targets with a motif in a conserved element (1005):
676785544, 676735634, 676787406, 676721998, 676744130, 676743576, 676719104, 676791472, 676718776, 676768946, 676722640, 676746976, 676767472, 676752458, 676789248, 676735112, 676765150, 676744656, 676739562, 676760278, 676762194, 676759260, 676782196, 676710966, 676757716,
676741234, 676744090, 676744636, 676728586, 676720190, 676750434, 676745818, 676794536, 676781348, 676710004, 676727842, 676707852, 676788000, 676749538, 676792678, 676727252, 676751244, 676743650, 676743812, 676759842, 676752338, 676724342, 676740456, 676745204, 676743230,
676742280, 676720864, 676709240, 676775832, 676764554, 676784438, 676751810, 676729964, 676782846, 676744832, 676752696, 676784690, 676740482, 676754612, 676725380, 676775926, 676739192, 676709778, 676732964, 676727364, 676738002, 676755370, 676765096, 676736816, 676751386,
676756410, 676747732, 676731188, 676774320, 676752320, 676757326, 676710788, 676794146, 676713694, 676732968, 676718126, 676713922, 676774550, 676721062, 676760616, 676756770, 676755046, 676743696, 676731146, 676710974, 676791400, 676782042, 676714386, 676746428, 676763054,
676739726, 676730934, 676753874, 676749056, 676722672, 676735600, 676751978, 676758724, 676759844, 676739706, 676709700, 676767564, 676761510, 676718960, 676724244, 676782312, 676724484, 676731404, 676744282, 676780686, 676741458, 676792646, 676721090, 676752788, 676728478,
676757406, 676723088, 676737422, 676730658, 676790596, 676726972, 676730122, 676710960, 676742234, 676780092, 676773192, 676753776, 676755756, 676756384, 676774730, 676790488, 676737720, 676747274, 676751836, 676757098, 676733088, 676762182, 676775300, 676739476, 676721074,
676771990, 676761424, 676760784, 676725284, 676765606, 676757338, 676780128, 676754382, 676777132, 676727118, 676783164, 676777210, 676765760, 676785930, 676740490, 676718872, 676723068, 676759080, 676710896, 676786316, 676771056, 676743122, 676720530, 676743210, 676759370,
676780960, 676750256, 676733694, 676744814, 676743128, 676712950, 676765402, 676739602, 676751064, 676720460, 676785768, 676723338, 676738004, 676755474, 676724940, 676717798, 676739868, 676751268, 676752028, 676751526, 676715042, 676714972, 676712748, 676772228, 676743806,
676741914, 676728300, 676717846, 676771578, 676773628, 676755488, 676745952, 676789322, 676788934, 676735786, 676751462, 676758258, 676781924, 676781098, 676708450, 676710856, 676751682, 676778738, 676740440, 676759598, 676761316, 676735102, 676746690, 676746982, 676730660,
676728560, 676772162, 676719370, 676786436, 676735584, 676752510, 676732778, 676714340, 676719492, 676744324, 676764838, 676721104, 676709598, 676780406, 676758424, 676759002, 676758438, 676758934, 676732802, 676744644, 676765870, 676731434, 676754708, 676730470, 676751806,
676784526, 676789868, 676746430, 676712796, 676737944, 676761082, 676734484, 676752544, 676746560, 676746686, 676759728, 676794212, 676721158, 676713684, 676785694, 676754814, 676723700, 676791010, 676708124, 676774048, 676718904, 676790142, 676776068, 676728556, 676756528,
676791198, 676761992, 676745256, 676776618, 676791494, 676743532, 676725288, 676726118, 676752068, 676757754, 676772172, 676735646, 676789240, 676788146, 676753854, 676715292, 676725254, 676754254, 676750666, 676720778, 676782492, 676763746, 676722982, 676745834, 676794616,
676746048, 676789282, 676764910, 676721220, 676748086, 676763534, 676742050, 676710596, 676745820, 676782692, 676753998, 676763434, 676718624, 676753824, 676728418, 676788710, 676787710, 676773484, 676771752, 676721038, 676725464, 676766462, 676756850, 676732476, 676786784,
676707856, 676776706, 676788072, 676718980, 676789914, 676790180, 676737736, 676726036, 676737600, 676776004, 676745948, 676723900, 676710842, 676713534, 676758462, 676763208, 676720828, 676771574, 676710976, 676708968, 676718058, 676783110, 676771530, 676723188, 676792582,
676778860, 676730702, 676716558, 676739630, 676719474, 676769010, 676781610, 676784460, 676782114, 676737216, 676762200, 676723328, 676776546, 676714588, 676764042, 676716630, 676775540, 676714488, 676736230, 676722630, 676793444, 676763414, 676751912, 676718886, 676765384,
676769396, 676718982, 676790798, 676712552, 676738794, 676737990, 676745684, 676783236, 676752706, 676784728, 676794150, 676786834, 676789174, 676720780, 676772232, 676785958, 676717136, 676752668, 676728584, 676713964, 676728008, 676748050, 676763718, 676742442, 676781796,
676721278, 676730942, 676780222, 676736992, 676753576, 676786082, 676729638, 676774438, 676725962, 676761288, 676774634, 676752800, 676751058, 676729050, 676773910, 676727506, 676745442, 676756704, 676753454, 676753596, 676752108, 676730404, 676755668, 676710768, 676764642,
676718402, 676768780, 676789394, 676784624, 676771854, 676783658, 676783718, 676784578, 676786832, 676722078, 676790024, 676712056, 676774686, 676725898, 676742080, 676789008, 676735078, 676731860, 676776074, 676777694, 676781784, 676786930, 676739696, 676725424, 676717132,
676724750, 676749596, 676782566, 676762722, 676717162, 676738244, 676721180, 676752310, 676708382, 676744038, 676749184, 676725984, 676726970, 676740126, 676715242, 676729072, 676766562, 676765744, 676749228, 676764826, 676720946, 676763706, 676708942, 676739720, 676720540,
676763696, 676714314, 676754010, 676721288, 676749662, 676782664, 676789146, 676729350, 676708560, 676781476, 676732614, 676729430, 676717806, 676753148, 676726176, 676710742, 676766266, 676762740, 676746120, 676788248, 676752748, 676744830, 676760280, 676789114, 676714286,
676763722, 676764706, 676784558, 676729582, 676750656, 676759204, 676743530, 676710808, 676714974, 676758446, 676750598, 676768938, 676744074, 676713392, 676746574, 676710040, 676719472, 676792640, 676723904, 676728270, 676734324, 676748580, 676759460, 676728322, 676714384,
676734548, 676755930, 676750694, 676753518, 676722204, 676776602, 676720890, 676789496, 676724152, 676729682, 676739660, 676711734, 676738420, 676751848, 676743562, 676727278, 676726012, 676744860, 676735596, 676770812, 676760782, 676742240, 676757420, 676724748, 676720948,
676720510, 676716824, 676728400, 676737768, 676720408, 676716258, 676765800, 676758222, 676781766, 676710802, 676756216, 676787858, 676753476, 676794228, 676711194, 676762584, 676752110, 676782324, 676784644, 676780712, 676782106, 676752384, 676743386, 676760258, 676785586,
676719872, 676727916, 676716626, 676770646, 676766356, 676715034, 676786084, 676775194, 676756380, 676721624, 676754136, 676731452, 676718002, 676791976, 676771474, 676781480, 676750596, 676719410, 676776968, 676723746, 676741644, 676710870, 676753322, 676721424, 676766034,
676709250, 676748776, 676752316, 676715046, 676755394, 676725536, 676749292, 676743988, 676716628, 676744320, 676763028, 676753838, 676710706, 676727640, 676719602, 676788556, 676712728, 676784648, 676750274, 676722902, 676713626, 676715476, 676792654, 676724754, 676751974,
676727412, 676755354, 676732982, 676728588, 676792656, 676734518, 676749536, 676754402, 676747002, 676730748, 676780784, 676787860, 676741338, 676710962, 676746086, 676791942, 676763902, 676788058, 676738422, 676728356, 676743874, 676790908, 676753280, 676714988, 676735898,
676790380, 676724368, 676774102, 676747506, 676717776, 676780052, 676724800, 676711032, 676749516, 676748264, 676765198, 676759848, 676754792, 676768034, 676731468, 676738796, 676715904, 676761380, 676718240, 676758478, 676728430, 676737298, 676764532, 676724216, 676752380,
676760716, 676766210, 676788054, 676731144, 676722208, 676729624, 676745616, 676723090, 676759112, 676721590, 676731060, 676752418, 676777484, 676785680, 676755916, 676740096, 676724696, 676779412, 676784456, 676743012, 676755412, 676741590, 676725942, 676724594, 676784446,
676726976, 676792668, 676748234, 676715468, 676733662, 676744286, 676782422, 676737222, 676743190, 676742942, 676791064, 676762612, 676741642, 676741098, 676746044, 676722016, 676759114, 676786282, 676725588, 676758560, 676754416, 676790266, 676715914, 676712578, 676786272,
676756940, 676772278, 676781044, 676723052, 676736888, 676708834, 676727498, 676762648, 676727962, 676764260, 676737448, 676740660, 676755586, 676771820, 676770568, 676783682, 676734754, 676775700, 676763670, 676743058, 676789134, 676771080, 676787936, 676753676, 676758220,
676794170, 676722140, 676789014, 676748558, 676742346, 676746682, 676726738, 676785550, 676736730, 676713564, 676714772, 676755702, 676751840, 676722928, 676754352, 676742274, 676743440, 676791002, 676752898, 676717340, 676752892, 676758268, 676771712, 676735760, 676749294,
676712690, 676749514, 676762082, 676779382, 676775122, 676726706, 676776642, 676711270, 676721078, 676713716, 676715286, 676731734, 676762184, 676713908, 676753430, 676739664, 676753150, 676788992, 676728594, 676721402, 676712130, 676730216, 676759088, 676741448, 676726032,
676725876, 676721726, 676742836, 676728432, 676751998, 676763116, 676729986, 676784448, 676737702, 676717980, 676717432, 676792610, 676786278, 676708738, 676713848, 676787880, 676710752, 676738720, 676739926, 676754354, 676762996, 676794968, 676755004, 676728394, 676761034,
676764394, 676737798, 676749134, 676755338, 676789580, 676717826, 676726938, 676720586, 676739220, 676754806, 676740070, 676778886, 676743870, 676733190, 676753034, 676753650, 676752466, 676734354, 676736546, 676773956, 676734730, 676728600, 676725258, 676724186, 676789116,
676748450, 676739592, 676755540, 676708974, 676741296, 676721064, 676766156, 676720534, 676755860, 676709578, 676733652, 676749180, 676733146, 676727814, 676718098, 676759562, 676745640, 676746418, 676745746, 676733510, 676770488, 676753108, 676718614, 676727982, 676733504,
676775262, 676744112, 676738232, 676709854, 676742824, 676743790, 676780400, 676723596, 676781920, 676770298, 676777980, 676735002, 676775918, 676730214, 676775374, 676735788, 676770314, 676720714, 676735900, 676739816, 676734550, 676751570, 676715024, 676779766, 676737810,
676784608, 676707858, 676788344, 676756232, 676774656, 676743888, 676780730, 676756880, 676748426, 676728614, 676737504, 676745652, 676742798, 676759808, 676739734, 676715366, 676763016, 676745912, 676720988, 676714918, 676735746, 676765058, 676752168, 676748314, 676744494,
676709380, 676750698, 676720262, 676765056, 676708302, 676770604, 676744922, 676734660, 676774002, 676742866, 676747914, 676751248, 676746278, 676787910, 676744346, 676774032, 676752646, 676729656, 676758644, 676737956, 676721608, 676732538, 676790248, 676713068, 676714836,
676756532, 676723770, 676730178, 676723150, 676794074, 676732488, 676724288, 676772514, 676729264, 676724240, 676792832, 676745930, 676782022, 676728496, 676785684, 676751984, 676746522, 676758642, 676764050, 676758252, 676753418, 676763748, 676753178, 676724486, 676758094,
676753758, 676751852, 676743002, 676732816, 676748428, 676762692, 676763198, 676735486, 676728012, 676779396, 676780700, 676763140, 676774356, 676721690, 676785218, 676746384, 676773272, 676747550, 676752078, 676760022, 676792896, 676763446, 676772270, 676737506, 676760394,
676731736, 676734316, 676743312, 676758440, 676753878
